Organism: Oryza barthii. Proteins placed by automatic annotation (unreviewed entries).

Member: linoleate 13S-lipoxygenase (EC 1.13.11.12). Genes: OBART08G19980 (A0A0D3H200), OBART12G15690 (A0A0D3HVN7)
  (9Z,12Z)-octadecadienoate + O2 = (13S)-hydroperoxy-(9Z,11E)-octadecadienoate [RHEA:22780]
  (9Z,12Z,15Z)-octadecatrienoate + O2 = (13S)-hydroperoxy-(9Z,11E,15Z)-octadecatrienoate [RHEA:34495]
Member: linoleate 9S-lipoxygenase (EC 1.13.11.58). Genes: OBART03G30800 (A0A0D3FMU6), OBART03G30840 (A0A0D3FMV1), OBART03G30860 (A0A0D3FMV3), OBART03G33490 (A0A0D3FNU2)
  (9Z,12Z)-octadecadienoate + O2 = (9S)-hydroperoxy-(10E,12Z)-octadecadienoate [RHEA:30291]
Member: linoleate 13S-lipoxygenase (EC 1.13.11.12). Genes: OBART02G07210 (A0A0D3F1Y3)
  (9Z,12Z,15Z)-octadecatrienoate + O2 = (13S)-hydroperoxy-(9Z,11E,15Z)-octadecatrienoate [RHEA:34495]
  (9Z,12Z)-octadecadienoate + O2 = (13S)-hydroperoxy-(9Z,11E)-octadecadienoate [RHEA:22780]
Other members. Genes: OBART03G05840 (A0A0D3FEK9), OBART04G14140 (A0A0D3FWD7), OBART05G10840 (A0A0D3G5R6), OBART08G19970 (A0A0D3H1Z8), OBART12G15710 (A0A0D3HVN9)

Pathway: oxylipin biosynthesis (lipid metabolism) in Oryza barthii.
